Organism: Gregarina niphandrodes. Proteins placed by automatic annotation (unreviewed entries).

Member: 2-(3-amino-3-carboxypropyl)histidine synthase (EC 2.5.1.108). Genes: GNI_157350 (A0A023AZF0)
  L-histidyl-[translation elongation factor 2] + S-adenosyl-L-methionine = 2-[(3S)-amino-3-carboxypropyl]-L-histidyl-[translation elongation factor 2] + S-methyl-5'-thioadenosine + H(+) [RHEA:36783]
Member: diphthine methyl ester synthase (EC 2.1.1.314). Genes: GNI_019580 (A0A023BC27)
  2-[(3S)-amino-3-carboxypropyl]-L-histidyl-[translation elongation factor 2] + 4 S-adenosyl-L-methionine = diphthine methyl ester-[translation elongation factor 2] + 4 S-adenosyl-L-homocysteine + 3 H(+) [RHEA:42652]

Pathway: peptidyl-diphthamide biosynthesis (protein modification) in Gregarina niphandrodes.
